L-alanine degradation via dehydrogenase pathway in Motilibacter peucedani

Class: Amino-acid degradation. Proteins placed by automatic annotation (unreviewed entries).

Sub-pathway: NH(3) and pyruvate from L-alanine
Step 1 of 1: alanine dehydrogenase (EC 1.4.1.1). Genes: CLV35_2983 (A0A420XN78)
  L-alanine + NAD(+) + H2O = pyruvate + NH4(+) + NADH + H(+) [RHEA:18405]
